Transport, Inner Membrane in Oblitimonas alkaliphila B4199
Subsystem of EMBL GEMs Oblitimonas alkaliphila B4199, a genome-scale metabolic model of Oblitimonas alkaliphila B4199. It holds 101 reactions and 54 genes.
The model file names no subsystems; reactions are grouped by the subsystem or pathway that their identifiers have in BiGG, VMH, KEGG or MetaCyc, so a group may be only a fragment of its pathway.

reaction | equation | compartment | EC | gene rule | PMID
1,2 diacylglycerol transport via flipping (periplasm to cytoplasm, n-C14:1) | 1,2-Diacyl-sn-glycerol (ditetradec-7-enoyl, n-C14:1) [periplasm] → 1,2-Diacyl-sn-glycerol (ditetradec-7-enoyl, n-C14:1) [cytosol] | several | - | - | -
1,2 diacylglycerol transport via flipping (periplasm to cytoplasm, n-C16:1) | 1,2-Diacyl-sn-glycerol (dihexadec-9-enoyl, n-C16:1) [periplasm] → 1,2-Diacyl-sn-glycerol (dihexadec-9-enoyl, n-C16:1) [cytosol] | several | - | - | -
2-Acyl-sn-glycero-3-phosphoethanolamine (n-C14:0) transporter via facilitated diffusion (periplasm) | 2-Acyl-sn-glycero-3-phosphoethanolamine (n-C14:0) [periplasm] → 2-Acyl-sn-glycero-3-phosphoethanolamine (n-C14:0) [cytosol] | several | - | - | -
2-Acyl-sn-glycero-3-phosphoethanolamine (n-C14:1) transporter via facilitated diffusion (periplasm) | 2-Acyl-sn-glycero-3-phosphoethanolamine (n-C14:1) [periplasm] → 2-Acyl-sn-glycero-3-phosphoethanolamine (n-C14:1) [cytosol] | several | - | - | -
2-Acyl-sn-glycero-3-phosphoglycerol (n-C14:0) transporter via facilitated diffusion (periplasm) | 2-Acyl-sn-glycero-3-phosphoglycerol (n-C14:0) [periplasm] → 2-Acyl-sn-glycero-3-phosphoglycerol (n-C14:0) [cytosol] | several | - | - | -
Acetoacetate transport via proton symport  (periplasm) | Acetoacetate [periplasm] + H+ [periplasm] ⇌ Acetoacetate [cytosol] + H+ [cytosol] | several | - | AKN87_RS03600 [WP_053102493_1] | -
Cisaconitate transport periplasm | Cis-Aconitate [periplasm] → Cis-Aconitate [cytosol] | several | - | - | -
Na+/Acetate symport (periplasm) | Acetate [periplasm] + Sodium [periplasm] ⇌ Acetate [cytosol] + Sodium [cytosol] | several | - | actP [WP_053103375_1] | -
Adenine transport via proton symport (reversible) (periplasm) | Adenine [periplasm] + H+ [periplasm] ⇌ Adenine [cytosol] + H+ [cytosol] | several | - | AKN87_RS02265 [WP_053099465_1] | -
L-arginine transport out via proton antiport (cytoplasm to periplasm) | L-Arginine [cytosol] + H+ [periplasm] → H+ [cytosol] + L-Arginine [periplasm] | several | - | AKN87_RS07570 [WP_053103021_1] | -
L-aspartate transport via ABC system (periplasm) | ATP [cytosol] + H2O [cytosol] + L-Aspartate [periplasm] → ADP [cytosol] + L-Aspartate [cytosol] + H+ [cytosol] + Phosphate [cytosol] | several | 3.6.3.21 | - | -
Butanol transport via proton symport (periplasm) | H+ [periplasm] + Butanol [periplasm] ⇌ H+ [cytosol] + Butanol [cytosol] | several | - | - | -
Butyrate transport via proton symport, reversible (periplasm) | Butyrate (n-C4:0) [periplasm] + H+ [periplasm] ⇌ Butyrate (n-C4:0) [cytosol] + H+ [cytosol] | several | - | AKN87_RS03600 [WP_053102493_1] | -
L-Cysteinylglycine (Cys-Gly) transport via ABC system (periplasm) | ATP [cytosol] + H2O [cytosol] + Cys-Gly [periplasm] → ADP [cytosol] + Cys-Gly [cytosol] + H+ [cytosol] + Phosphate [cytosol] | several | - | - | -
Choline transport via proton symport (periplasm) | Choline [periplasm] + H+ [periplasm] → Choline [cytosol] + H+ [cytosol] | several | - | betT [WP_053102682_1] or AKN87_RS06900 [WP_053102913_1] | -
CO2 transporter via diffusion (periplasm) | CO2 [periplasm] ⇌ CO2 [cytosol] | several | - | none (spontaneous) | -
D-alanine transport in via proton symport (periplasm) | D-Alanine [periplasm] + H+ [periplasm] → D-Alanine [cytosol] + H+ [cytosol] | several | - | - | -
Ethanesulfonate transport via ABC system (periplasm) | ATP [cytosol] + H2O [cytosol] + Ethanesulfonate [periplasm] → ADP [cytosol] + Ethanesulfonate [cytosol] + H+ [cytosol] + Phosphate [cytosol] | several | - | AKN87_RS04830 [WP_053102659_1] and AKN87_RS04835 [WP_053102660_1] and tauA [WP_053102661_1] | -
Ethanol reversible transport via diffusion (periplasm) | Ethanol [periplasm] ⇌ Ethanol [cytosol] | several | - | none (spontaneous) | -
Fatty-acid--CoA ligase (isobutanoate transport via vectoral Co-A coupling) | ATP [cytosol] + CoA [cytosol] + H+ [periplasm] + Isobutyrate [periplasm] → AMP [cytosol] + H+ [cytosol] + Diphosphate [cytosol] + Isobutyryl-CoA [cytosol] | several | - | - | -
Iron (II) transport via ABC system (GTP) (periplasm) | GTP [cytosol] + H2O [cytosol] + Fe2+ [periplasm] → Fe2+ [cytosol] + GDP [cytosol] + H+ [cytosol] + Phosphate [cytosol] | several | - | ychF [WP_053099792_1] | -
Iron (III) transport via ABC system (GTP) (periplasm) | GTP [cytosol] + H2O [cytosol] + Fe3+ [periplasm] → Fe3+ [cytosol] + GDP [cytosol] + H+ [cytosol] + Phosphate [cytosol] | several | - | ychF [WP_053099792_1] | -
Enterochelin transport2 via ABC system periplasm | ATP [cytosol] + Enterochelin [cytosol] + H2O [cytosol] → ADP [cytosol] + H+ [cytosol] + Phosphate [cytosol] + Enterochelin [periplasm] | several | - | WP_080995579.1 | -
D-glucose transport in via proton symport (periplasm) | D-Glucose [periplasm] + H+ [periplasm] → D-Glucose [cytosol] + H+ [cytosol] | several | - | AKN87_RS07300 [WP_053102974_1] | -
D-glucuronate transport via proton symport, reversible (periplasm) | D-Glucuronate [periplasm] + H+ [periplasm] ⇌ D-Glucuronate [cytosol] + H+ [cytosol] | several | - | - | -
Na+/glutamate symport (periplasm) | L-Glutamate [periplasm] + Sodium [periplasm] → L-Glutamate [cytosol] + Sodium [cytosol] | several | - | WP_053103631.1 | -
Sn-Glycerol 3-phosphate transport via ABC system (periplasm) | ATP [cytosol] + H2O [cytosol] + Glycerol 3-phosphate [periplasm] → ADP [cytosol] + Glycerol 3-phosphate [cytosol] + H+ [cytosol] + Phosphate [cytosol] | several | 3.6.3.20 | - | -
Glycolate transport via proton symport, reversible (periplasm) | Glycolate [periplasm] + H+ [periplasm] ⇌ Glycolate [cytosol] + H+ [cytosol] | several | - | - | -
Glycolate transport via sodium symport (periplasm) | Glycolate [periplasm] + Sodium [periplasm] → Glycolate [cytosol] + Sodium [cytosol] | several | - | actP [WP_053103375_1] | -
Glycerol transport via channel (periplasm) | Glycerol [cytosol] ⇌ Glycerol [periplasm] | several | - | none (spontaneous) | -
Glutathione export via ABC system (cytoplasm to periplasm) | ATP [cytosol] + Reduced glutathione [cytosol] + H2O [cytosol] → ADP [cytosol] + H+ [cytosol] + Phosphate [cytosol] + Reduced glutathione [periplasm] | several | - | AKN87_RS03370 [WP_053102467_1] or (AKN87_RS01980 [WP_053102295_1] and WP_080995573.1) | -
H2O transport via diffusion (periplasm) | H2O [periplasm] ⇌ H2O [cytosol] | several | - | none (spontaneous) | -
Hydrogen transport diffusion (periplasm) | H2 [periplasm] ⇌ H2 [cytosol] | several | - | none (spontaneous) | -
Hexanoate transport via proton symport, reversible (periplasm) | H+ [periplasm] + Hexanoate (n-C6:0) [periplasm] ⇌ H+ [cytosol] + Hexanoate (n-C6:0) [cytosol] | several | - | AKN87_RS03600 [WP_053102493_1] | -
ICITt kt | H+ [periplasm] + Isocitrate [periplasm] ⇌ H+ [cytosol] + Isocitrate [cytosol] | several | - | - | -
L-isoleucine transport via ABC system (periplasm) | ATP [cytosol] + H2O [cytosol] + L-Isoleucine [periplasm] → ADP [cytosol] + H+ [cytosol] + L-Isoleucine [cytosol] + Phosphate [cytosol] | several | - | livG [WP_053099451_1] and AKN87_RS02190 [WP_053102310_1] and AKN87_RS02200 [WP_053102311_1] and livH [WP_053102312_1] and AKN87_RS02210 [WP_053102313_1] | -
L-isoleucine reversible transport via proton symport (periplasm) | H+ [periplasm] + L-Isoleucine [periplasm] ⇌ H+ [cytosol] + L-Isoleucine [cytosol] | several | - | brnQ [WP_053102642_1] | -
Isethionate transport via ABC system (periplasm) | ATP [cytosol] + H2O [cytosol] + Isethionic acid [periplasm] → ADP [cytosol] + H+ [cytosol] + Isethionic acid [cytosol] + Phosphate [cytosol] | several | - | AKN87_RS04830 [WP_053102659_1] and AKN87_RS04835 [WP_053102660_1] and tauA [WP_053102661_1] | -
L-leucine transport via ABC system (periplasm) | ATP [cytosol] + H2O [cytosol] + L-Leucine [periplasm] → ADP [cytosol] + H+ [cytosol] + L-Leucine [cytosol] + Phosphate [cytosol] | several | - | (livG [WP_053099451_1] and AKN87_RS02190 [WP_053102310_1] and AKN87_RS02200 [WP_053102311_1] and livH [WP_053102312_1]) or (livG [WP_053099451_1] and AKN87_RS02190 [WP_053102310_1] and AKN87_RS02200 [WP_053102311_1] and livH [WP_053102312_1] and AKN87_RS02210 [WP_053102313_1]) | -
L-leucine reversible transport via proton symport (periplasm) | H+ [periplasm] + L-Leucine [periplasm] ⇌ H+ [cytosol] + L-Leucine [cytosol] | several | - | brnQ [WP_053102642_1] | -
Methanol reversible transport via diffusion (periplasm) | Methanol [periplasm] ⇌ Methanol [cytosol] | several | - | none (spontaneous) | -
Manganese (Mn+2) transport in via proton symport (periplasm) | H+ [periplasm] + Mn2+ [periplasm] → H+ [cytosol] + Mn2+ [cytosol] | several | - | - | -
Methanesulfonate transport via ABC system (periplasm) | ATP [cytosol] + H2O [cytosol] + Methanesulfonate [periplasm] → ADP [cytosol] + H+ [cytosol] + Methanesulfonate [cytosol] + Phosphate [cytosol] | several | - | AKN87_RS04830 [WP_053102659_1] and AKN87_RS04835 [WP_053102660_1] and tauA [WP_053102661_1] | -
Nickel transport out via antiport (periplasm) | Nickel [cytosol] + H+ [periplasm] + Potassium [periplasm] → H+ [cytosol] + Potassium [cytosol] + Nickel [periplasm] | several | - | - | -
Oxalate:Formate antiporter (periplasm) | Formate [cytosol] + Oxalate [periplasm] ⇌ Oxalate [cytosol] + Formate [periplasm] | several | - | - | -
Phosphatidate transport via ABC system (n-C12:0, periplasm) | ATP [cytosol] + H2O [cytosol] + 1,2-didodecanoyl-sn-glycerol 3-phosphate [cytosol] → ADP [cytosol] + H+ [cytosol] + Phosphate [cytosol] + 1,2-didodecanoyl-sn-glycerol 3-phosphate [periplasm] | several | - | AKN87_RS03370 [WP_053102467_1] or AKN87_RS05355 [WP_053102718_1] | -
Phosphatidate transport via ABC system (n-C14:0, periplasm) | ATP [cytosol] + H2O [cytosol] + 1,2-ditetradecanoyl-sn-glycerol 3-phosphate [cytosol] → ADP [cytosol] + H+ [cytosol] + Phosphate [cytosol] + 1,2-ditetradecanoyl-sn-glycerol 3-phosphate [periplasm] | several | - | AKN87_RS03370 [WP_053102467_1] or AKN87_RS05355 [WP_053102718_1] | -
Phosphatidate transport via ABC system (n-C14:1, periplasm) | ATP [cytosol] + H2O [cytosol] + 1,2-ditetradec-7-enoyl-sn-glycerol 3-phosphate [cytosol] → ADP [cytosol] + H+ [cytosol] + Phosphate [cytosol] + 1,2-ditetradec-7-enoyl-sn-glycerol 3-phosphate [periplasm] | several | - | AKN87_RS03370 [WP_053102467_1] or AKN87_RS05355 [WP_053102718_1] | -
Phosphatidate transport via ABC system (n-C16:0, periplasm) | ATP [cytosol] + H2O [cytosol] + 1,2-dihexadecanoyl-sn-glycerol 3-phosphate [cytosol] → ADP [cytosol] + H+ [cytosol] + Phosphate [cytosol] + 1,2-dihexadecanoyl-sn-glycerol 3-phosphate [periplasm] | several | - | AKN87_RS03370 [WP_053102467_1] or AKN87_RS05355 [WP_053102718_1] | -
Phosphatidate transport via ABC system (n-C16:1, periplasm) | ATP [cytosol] + H2O [cytosol] + 1,2-dihexadec-9-enoyl-sn-glycerol 3-phosphate [cytosol] → ADP [cytosol] + H+ [cytosol] + Phosphate [cytosol] + 1,2-dihexadec-9-enoyl-sn-glycerol 3-phosphate [periplasm] | several | - | AKN87_RS03370 [WP_053102467_1] or AKN87_RS05355 [WP_053102718_1] | -
Phosphatidate transport via ABC system (n-C18:0, periplasm) | ATP [cytosol] + H2O [cytosol] + 1,2-dioctadecanoyl-sn-glycerol 3-phosphate [cytosol] → ADP [cytosol] + H+ [cytosol] + Phosphate [cytosol] + 1,2-dioctadecanoyl-sn-glycerol 3-phosphate [periplasm] | several | - | AKN87_RS03370 [WP_053102467_1] or AKN87_RS05355 [WP_053102718_1] | -
Phosphatidate transport via ABC system (n-C18:1, periplasm) | ATP [cytosol] + H2O [cytosol] + 1,2-dioctadec-11-enoyl-sn-glycerol 3-phosphate [cytosol] → ADP [cytosol] + H+ [cytosol] + Phosphate [cytosol] + 1,2-dioctadec-11-enoyl-sn-glycerol 3-phosphate [periplasm] | several | - | AKN87_RS03370 [WP_053102467_1] or AKN87_RS05355 [WP_053102718_1] | -
Phenylacetic acid transport via sodium symport MSF | Sodium [periplasm] + Phenylacetic acid [periplasm] ⇌ Sodium [cytosol] + Phenylacetic acid [cytosol] | several | - | AKN87_RS05440 [WP_053102726_1] | -
Phosphatidylethanolamine transport via ABC system (n-C12:0, periplasm) | ATP [cytosol] + H2O [cytosol] + Phosphatidylethanolamine (didodecanoyl, n-C12:0) [cytosol] → ADP [cytosol] + H+ [cytosol] + Phosphate [cytosol] + Phosphatidylethanolamine (didodecanoyl, n-C12:0) [periplasm] | several | - | msbA [WP_053099672_1] or AKN87_RS03370 [WP_053102467_1] or AKN87_RS05355 [WP_053102718_1] | -
Phosphatidylethanolamine transport via ABC system (n-C14:0, periplasm) | ATP [cytosol] + H2O [cytosol] + Phosphatidylethanolamine (ditetradecanoyl, n-C14:0) [cytosol] → ADP [cytosol] + H+ [cytosol] + Phosphate [cytosol] + Phosphatidylethanolamine (ditetradecanoyl, n-C14:0) [periplasm] | several | - | AKN87_RS03370 [WP_053102467_1] or AKN87_RS05355 [WP_053102718_1] | -
Phosphatidylethanolamine transport via ABC system (n-C14:1, periplasm) | ATP [cytosol] + H2O [cytosol] + Phosphatidylethanolamine (ditetradec-7-enoyl, n-C14:1) [cytosol] → ADP [cytosol] + H+ [cytosol] + Phosphate [cytosol] + Phosphatidylethanolamine (ditetradec-7-enoyl, n-C14:1) [periplasm] | several | - | AKN87_RS03370 [WP_053102467_1] or AKN87_RS05355 [WP_053102718_1] | -
Phosphatidylethanolamine transport via ABC system (n-C16:0, periplasm) | ATP [cytosol] + H2O [cytosol] + Phosphatidylethanolamine (dihexadecanoyl, n-C16:0) [cytosol] → ADP [cytosol] + H+ [cytosol] + Phosphate [cytosol] + Phosphatidylethanolamine (dihexadecanoyl, n-C16:0) [periplasm] | several | - | msbA [WP_053099672_1] or AKN87_RS03370 [WP_053102467_1] or AKN87_RS05355 [WP_053102718_1] | -
Phosphatidylethanolamine transport via ABC system (n-C16:1, periplasm) | ATP [cytosol] + H2O [cytosol] + Phosphatidylethanolamine (dihexadec-9enoyl, n-C16:1) [cytosol] → ADP [cytosol] + H+ [cytosol] + Phosphate [cytosol] + Phosphatidylethanolamine (dihexadec-9enoyl, n-C16:1) [periplasm] | several | - | msbA [WP_053099672_1] or AKN87_RS03370 [WP_053102467_1] or AKN87_RS05355 [WP_053102718_1] | -
Phosphatidylethanolamine transport via ABC system (n-C18:0, periplasm) | ATP [cytosol] + H2O [cytosol] + Phosphatidylethanolamine (dioctadecanoyl, n-C18:0) [cytosol] → ADP [cytosol] + H+ [cytosol] + Phosphate [cytosol] + Phosphatidylethanolamine (dioctadecanoyl, n-C18:0) [periplasm] | several | - | msbA [WP_053099672_1] or AKN87_RS03370 [WP_053102467_1] or AKN87_RS05355 [WP_053102718_1] | -
Phosphatidylethanolamine transport via ABC system (n-C18:1, periplasm) | ATP [cytosol] + H2O [cytosol] + Phosphatidylethanolamine (dioctadec-11-enoyl, n-C18:1) [cytosol] → ADP [cytosol] + H+ [cytosol] + Phosphate [cytosol] + Phosphatidylethanolamine (dioctadec-11-enoyl, n-C18:1) [periplasm] | several | - | msbA [WP_053099672_1] or AKN87_RS03370 [WP_053102467_1] or AKN87_RS05355 [WP_053102718_1] | -
Phosphatidylglycerol transport via ABC system (n-C12:0, periplasm) | ATP [cytosol] + H2O [cytosol] + Phosphatidylglycerol (didodecanoyl, n-C12:0) [cytosol] → ADP [cytosol] + H+ [cytosol] + Phosphate [cytosol] + Phosphatidylglycerol (didodecanoyl, n-C12:0) [periplasm] | several | - | AKN87_RS03370 [WP_053102467_1] or AKN87_RS05355 [WP_053102718_1] | -
Phosphatidylglycerol transport via ABC system (n-C14:0, periplasm) | ATP [cytosol] + H2O [cytosol] + Phosphatidylglycerol (ditetradecanoyl, n-C14:0) [cytosol] → ADP [cytosol] + H+ [cytosol] + Phosphate [cytosol] + Phosphatidylglycerol (ditetradecanoyl, n-C14:0) [periplasm] | several | - | AKN87_RS03370 [WP_053102467_1] or AKN87_RS05355 [WP_053102718_1] | -
Phosphatidylglycerol transport via ABC system (n-C14:1, periplasm) | ATP [cytosol] + H2O [cytosol] + Phosphatidylglycerol (ditetradec-7-enoyl, n-C14:1) [cytosol] → ADP [cytosol] + H+ [cytosol] + Phosphate [cytosol] + Phosphatidylglycerol (ditetradec-7-enoyl, n-C14:1) [periplasm] | several | - | AKN87_RS03370 [WP_053102467_1] or AKN87_RS05355 [WP_053102718_1] | -
Phosphatidylglycerol transport via ABC system (n-C16:0, periplasm) | ATP [cytosol] + H2O [cytosol] + Phosphatidylglycerol (dihexadecanoyl, n-C16:0) [cytosol] → ADP [cytosol] + H+ [cytosol] + Phosphate [cytosol] + Phosphatidylglycerol (dihexadecanoyl, n-C16:0) [periplasm] | several | - | AKN87_RS03370 [WP_053102467_1] or AKN87_RS05355 [WP_053102718_1] | -
Phosphatidylglycerol transport via ABC system (n-C16:1, periplasm) | ATP [cytosol] + H2O [cytosol] + Phosphatidylglycerol (dihexadec-9-enoyl, n-C16:1) [cytosol] → ADP [cytosol] + H+ [cytosol] + Phosphate [cytosol] + Phosphatidylglycerol (dihexadec-9-enoyl, n-C16:1) [periplasm] | several | - | AKN87_RS03370 [WP_053102467_1] or AKN87_RS05355 [WP_053102718_1] | -
Phosphatidylglycerol transport via ABC system (n-C18:0, periplasm) | ATP [cytosol] + H2O [cytosol] + Phosphatidylglycerol (dioctadecanoyl, n-C18:0) [cytosol] → ADP [cytosol] + H+ [cytosol] + Phosphate [cytosol] + Phosphatidylglycerol (dioctadecanoyl, n-C18:0) [periplasm] | several | - | AKN87_RS03370 [WP_053102467_1] or AKN87_RS05355 [WP_053102718_1] | -
Phosphatidylglycerol transport via ABC system (n-C18:1, periplasm) | ATP [cytosol] + H2O [cytosol] + Phosphatidylglycerol (dioctadec-11-enoyl, n-C18:1) [cytosol] → ADP [cytosol] + H+ [cytosol] + Phosphate [cytosol] + Phosphatidylglycerol (dioctadec-11-enoyl, n-C18:1) [periplasm] | several | - | AKN87_RS03370 [WP_053102467_1] or AKN87_RS05355 [WP_053102718_1] | -
Phosphatidylglycerophosphate transport via ABC system (n-C12:0, periplasm) | ATP [cytosol] + H2O [cytosol] + Phosphatidylglycerophosphate (didodecanoyl, n-C12:0) [cytosol] → ADP [cytosol] + H+ [cytosol] + Phosphate [cytosol] + Phosphatidylglycerophosphate (didodecanoyl, n-C12:0) [periplasm] | several | - | msbA [WP_053099672_1] or AKN87_RS03370 [WP_053102467_1] or AKN87_RS05355 [WP_053102718_1] | -
Phosphatidylglycerophosphate transport via ABC system (n-C16:0, periplasm) | ATP [cytosol] + H2O [cytosol] + Phosphatidylglycerophosphate (dihexadecanoyl, n-C16:0) [cytosol] → ADP [cytosol] + H+ [cytosol] + Phosphate [cytosol] + Phosphatidylglycerophosphate (dihexadecanoyl, n-C16:0) [periplasm] | several | - | msbA [WP_053099672_1] or AKN87_RS03370 [WP_053102467_1] or AKN87_RS05355 [WP_053102718_1] | -
Phosphatidylglycerophosphate transport via ABC system (n-C16:1, periplasm) | ATP [cytosol] + H2O [cytosol] + Phosphatidylglycerophosphate (dihexadec-9-enoyl, n-C16:1) [cytosol] → ADP [cytosol] + H+ [cytosol] + Phosphate [cytosol] + Phosphatidylglycerophosphate (dihexadec-9-enoyl, n-C16:1) [periplasm] | several | - | msbA [WP_053099672_1] or AKN87_RS03370 [WP_053102467_1] or AKN87_RS05355 [WP_053102718_1] | -
Phosphatidylglycerophosphate transport via ABC system (n-C18:0, periplasm) | ATP [cytosol] + H2O [cytosol] + Phosphatidylglycerophosphate (dioctadecanoyl, n-C18:0) [cytosol] → ADP [cytosol] + H+ [cytosol] + Phosphate [cytosol] + Phosphatidylglycerophosphate (dioctadecanoyl, n-C18:0) [periplasm] | several | - | msbA [WP_053099672_1] or AKN87_RS03370 [WP_053102467_1] or AKN87_RS05355 [WP_053102718_1] | -
Phosphatidylglycerophosphate transport via ABC system (n-C18:1, periplasm) | ATP [cytosol] + H2O [cytosol] + Phosphatidylglycerophosphate (dioctadec-11-enoyl, n-C18:1) [cytosol] → ADP [cytosol] + H+ [cytosol] + Phosphate [cytosol] + Phosphatidylglycerophosphate (dioctadec-11-enoyl, n-C18:1) [periplasm] | several | - | msbA [WP_053099672_1] or AKN87_RS03370 [WP_053102467_1] or AKN87_RS05355 [WP_053102718_1] | -
Protoheme transport via ABC system (periplasm) | ATP [cytosol] + H2O [cytosol] + Protoheme [cytosol] → ADP [cytosol] + H+ [cytosol] + Phosphate [cytosol] + Protoheme [periplasm] | several | 3.6.3.41 | (ccmA [WP_053099474_1] and AKN87_RS02325 [WP_053099476_1] and ccmB [WP_053102328_1]) or (secD [WP_053099823_1] and yajC [WP_053099824_1] and tgt [WP_096334893_1]) | -
Phosphate transport in via three Na+ symporter (periplasm) | 3 Sodium [periplasm] + Phosphate [periplasm] → 3 Sodium [cytosol] + Phosphate [cytosol] | several | - | WP_080995587.1 | -
Na+/Propionate symporter (periplasm) | Sodium [periplasm] + Propionate (n-C3:0) [periplasm] → Sodium [cytosol] + Propionate (n-C3:0) [cytosol] | several | - | putP [WP_053102474_1] | -
L-Prolinylglycine (Pro-Gly) transport via ABC system (periplasm) | ATP [cytosol] + H2O [cytosol] + L-Prolinylglycine [periplasm] → ADP [cytosol] + H+ [cytosol] + Phosphate [cytosol] + L-Prolinylglycine [cytosol] | several | - | - | -
Na+/Proline-L symporter (periplasm) | Sodium [periplasm] + L-Proline [periplasm] → Sodium [cytosol] + L-Proline [cytosol] | several | - | putP [WP_053102474_1] | -
Putrescine transport via ABC system (periplasm) | ATP [cytosol] + H2O [cytosol] + Putrescine [periplasm] → ADP [cytosol] + H+ [cytosol] + Phosphate [cytosol] + Putrescine [cytosol] | several | 3.6.3.31 | (AKN87_RS07955 [WP_053100613_1] and WP_053101919.1 and AKN87_RS07945 [WP_053103080_1] and AKN87_RS07960 [WP_053103654_1]) or (AKN87_RS07955 [WP_053100613_1] and WP_053101919.1 and AKN87_RS07945 [WP_053103080_1] and WP_096335119.1) | -
Salmochelin S4 transport via ABC system periplasm | ATP [cytosol] + H2O [cytosol] + Salmochelin-S4 [cytosol] → ADP [cytosol] + H+ [cytosol] + Phosphate [cytosol] + Salmochelin-S4 [periplasm] | several | - | WP_080995579.1 | -
L-serine via sodium symport (periplasm) | Sodium [periplasm] + L-Serine [periplasm] → Sodium [cytosol] + L-Serine [cytosol] | several | - | sstT [WP_053102402_1] | -
Taurine transport via ABC system (periplasm) | ATP [cytosol] + H2O [cytosol] + Taurine [periplasm] → ADP [cytosol] + H+ [cytosol] + Phosphate [cytosol] + Taurine [cytosol] | several | 3.6.3.36 | AKN87_RS04830 [WP_053102659_1] and AKN87_RS04835 [WP_053102660_1] and tauA [WP_053102661_1] | -
L-tryptophan reversible transport via proton symport (periplasm) | H+ [periplasm] + L-Tryptophan [periplasm] ⇌ H+ [cytosol] + L-Tryptophan [cytosol] | several | - | AKN87_RS07905 [WP_053103072_1] | -
L-tyrosine reversible transport via proton symport (periplasm) | H+ [periplasm] + L-Tyrosine [periplasm] ⇌ H+ [cytosol] + L-Tyrosine [cytosol] | several | - | tyrP [WP_053102830_1] | -
L-valine transport via ABC system (periplasm) | ATP [cytosol] + H2O [cytosol] + L-Valine [periplasm] → ADP [cytosol] + H+ [cytosol] + Phosphate [cytosol] + L-Valine [cytosol] | several | - | livG [WP_053099451_1] and AKN87_RS02190 [WP_053102310_1] and AKN87_RS02200 [WP_053102311_1] and livH [WP_053102312_1] and AKN87_RS02210 [WP_053102313_1] | -
L-valine reversible transport via proton symport (periplasm) | H+ [periplasm] + L-Valine [periplasm] ⇌ H+ [cytosol] + L-Valine [cytosol] | several | - | brnQ [WP_053102642_1] | -
Citrate transport out via proton antiport (periplasm) | Citrate [cytosol] + H+ [periplasm] → H+ [cytosol] + Citrate [periplasm] | several | - | - | -
Citrate transport via sodium symport periplasm | Citrate [periplasm] + 2 Sodium [periplasm] → Citrate [cytosol] + 2 Sodium [cytosol] | several | - | - | -
L-cysteine export via ABC system (cytoplasm to periplasm) | ATP [cytosol] + L-Cysteine [cytosol] + H2O [cytosol] → ADP [cytosol] + H+ [cytosol] + Phosphate [cytosol] + L-Cysteine [periplasm] | several | 3.6.3.21 | AKN87_RS01980 [WP_053102295_1] and WP_080995573.1 | -
L-cysteine uptake via ABC system (periplasm) | ATP [cytosol] + H2O [cytosol] + L-Cysteine [periplasm] → ADP [cytosol] + L-Cysteine [cytosol] + H+ [cytosol] + Phosphate [cytosol] | several | 3.6.3.21 | - | -
D-arabinose transport via proton symport (periplasm) | H+ [periplasm] + D Arabinose [periplasm] → H+ [cytosol] + D Arabinose [cytosol] | several | - | AKN87_RS01205 [WP_053101677_1] | -
D-arabinose transport via proton antiport (periplasm) | H+ [periplasm] + D Arabinose [cytosol] → H+ [cytosol] + D Arabinose [periplasm] | several | - | - | -
Indole transport via proton symport, irreversible (periplasm) | H+ [cytosol] + Indole [cytosol] → H+ [periplasm] + Indole [periplasm] | several | - | AKN87_RS03850 [WP_053102531_1] or (AKN87_RS03850 [WP_053102531_1] and AKN87_RS03855 [WP_053102532_1]) or (AKN87_RS01380 [WP_053102243_1] and AKN87_RS03850 [WP_053102531_1] and AKN87_RS05740 [WP_053102768_1]) or (AKN87_RS03850 [WP_053102531_1] and AKN87_RS03855 [WP_053102532_1] and AKN87_RS05740 [WP_053102768_1]) | -
Indole transport via proton symport, reversible (periplasm) | H+ [periplasm] + Indole [periplasm] ⇌ H+ [cytosol] + Indole [cytosol] | several | - | AKN87_RS07905 [WP_053103072_1] | -
L-lysine transport via ABC system (periplasm) | ATP [cytosol] + H2O [cytosol] + L-Lysine [periplasm] → ADP [cytosol] + H+ [cytosol] + L-Lysine [cytosol] + Phosphate [cytosol] | several | 3.6.3.21 | AKN87_RS07500 [WP_053100555_1] and AKN87_RS07495 [WP_053103010_1] and AKN87_RS07505 [WP_053103011_1] and AKN87_RS07510 [WP_053103649_1] | -
L-lysine transport out via proton antiport (cytoplasm to periplasm) | L-Lysine [cytosol] + H+ [periplasm] → H+ [cytosol] + L-Lysine [periplasm] | several | - | AKN87_RS07570 [WP_053103021_1] or AKN87_RS08515 [WP_053103152_1] | -
L-lysine transport in via proton symport (periplasm) | H+ [periplasm] + L-Lysine [periplasm] → H+ [cytosol] + L-Lysine [cytosol] | several | - | AKN87_RS08680 [WP_053103177_1] | -
Spermidine transport via ABC system (periplasm) | ATP [cytosol] + H2O [cytosol] + Spermidine [periplasm] → ADP [cytosol] + H+ [cytosol] + Phosphate [cytosol] + Spermidine [cytosol] | several | 3.6.3.31 | - | -
Spermidine transport out via proton antiport (periplasm) | Spermidine [cytosol] + H+ [periplasm] → H+ [cytosol] + Spermidine [periplasm] | several | - | AKN87_RS01110 [WP_053101660_1] and AKN87_RS01115 [WP_053101661_1] | -
L-threonine transport via ABC system (periplasm) | ATP [cytosol] + H2O [cytosol] + L-Threonine [periplasm] → ADP [cytosol] + H+ [cytosol] + Phosphate [cytosol] + L-Threonine [cytosol] | several | - | livG [WP_053099451_1] and AKN87_RS02190 [WP_053102310_1] and AKN87_RS02200 [WP_053102311_1] and livH [WP_053102312_1] and AKN87_RS02210 [WP_053102313_1] | -
L-threonine efflux transport via proton antiport (periplasm) | L-Threonine [cytosol] + H+ [periplasm] → H+ [cytosol] + L-Threonine [periplasm] | several | - | AKN87_RS08515 [WP_053103152_1] | -
L-threonine  via sodium symport (periplasm) | Sodium [periplasm] + L-Threonine [periplasm] → Sodium [cytosol] + L-Threonine [cytosol] | several | - | sstT [WP_053102402_1] | -

Genes: AKN87_RS03600, actP, AKN87_RS02265, AKN87_RS07570, betT, AKN87_RS06900, AKN87_RS01980, WP_080995573.1, AKN87_RS01205, AKN87_RS04830, AKN87_RS04835, tauA, ychF, WP_080995579.1, AKN87_RS07300, WP_053103631.1, AKN87_RS03370, livG, AKN87_RS02190, AKN87_RS02200, livH, AKN87_RS02210, brnQ, AKN87_RS03850, AKN87_RS03855, AKN87_RS01380, AKN87_RS05740, AKN87_RS07905, AKN87_RS07500, AKN87_RS07495, AKN87_RS07505, AKN87_RS07510, AKN87_RS08680, AKN87_RS08515, AKN87_RS05355, AKN87_RS05440, msbA, ccmA, AKN87_RS02325, ccmB, secD, yajC, tgt, WP_080995587.1, putP, AKN87_RS07955, WP_053101919.1, AKN87_RS07945, AKN87_RS07960, WP_096335119.1, sstT, AKN87_RS01110, AKN87_RS01115, tyrP